Tricarboxylic acid cycle in Bifidobacterium boum

Class: Carbohydrate metabolism. Proteins placed by automatic annotation (unreviewed entries).

Sub-pathway: isocitrate from oxaloacetate
Step 1 of 2: citrate synthase (unknown stereospecificity) (EC 2.3.3.16); citrate (Si)-synthase (EC 2.3.3.1). Genes: BBOU_1362 (A0A086ZIC3)
  oxaloacetate + acetyl-CoA + H2O = citrate + CoA + H(+) [RHEA:16845]
Step 2 of 2: aconitate hydratase (EC 4.2.1.3); 2-methylisocitrate dehydratase (EC 4.2.1.99). Genes: BBOU_0514 (A0A086ZPD4)
  citrate = D-threo-isocitrate [RHEA:10336]
  (2S,3R)-3-hydroxybutane-1,2,3-tricarboxylate = 2-methyl-cis-aconitate + H2O [RHEA:17941]

Sub-pathway: succinate from succinyl-CoA (ligase route)
Step 1 of 1: succinate--CoA ligase (ADP-forming) (EC 6.2.1.5); succinate--CoA ligase (GDP-forming) (EC 6.2.1.4). Genes: sucC (BBOU_0054, A0A086ZRP1), sucD (BBOU_0055, A0A086ZRP2)
  succinate + ATP + CoA = succinyl-CoA + ADP + phosphate [RHEA:17661]
  GTP + succinate + CoA = succinyl-CoA + GDP + phosphate [RHEA:22120]
